Lipopolysaccharide biosynthesis in Steroidobacter denitrificans

Class: Bacterial outer membrane biogenesis. Proteins placed by automatic annotation (unreviewed entries).

Member: 3-deoxy-8-phosphooctulonate synthase (EC 2.5.1.55). Genes: kdsA (ACG33_09520, A0A127FCM6)
  D-arabinose 5-phosphate + phosphoenolpyruvate + H2O = 3-deoxy-alpha-D-manno-2-octulosonate-8-phosphate + phosphate [RHEA:14053]
Member: Kdo2-lipid IVA acyltransferase (EC 2.3.1.241). Genes: lpxL (ACG33_02965, A0A127F6K3)
  an alpha-Kdo-(2->4)-alpha-Kdo-(2->6)-lipid IVA + a fatty acyl-[ACP] = an alpha-Kdo-(2->4)-alpha-Kdo-(2->6)-(acyl)-lipid IVA + holo-[ACP] [RHEA:69396]
